Protein modification > phosphorylation > protein aspartate phosphatase superfamily
Asparagus officinalis, MapMan bin assignment (PLAZA 5.0)

Identifier: 18.4.26
Parent bin: Protein modification > phosphorylation
Child terms with annotated genes: Protein modification > phosphorylation > protein aspartate phosphatase superfamily > FCP phosphatase families (20); Protein modification > phosphorylation > protein aspartate phosphatase superfamily > phosphatase (EYA) (1)

Protein modification > phosphorylation > protein aspartate phosphatase superfamily > FCP phosphatase families (20):
evm.TU.AsparagusV1_01.3099.V1.1 evm.TU.AsparagusV1_07.27.V1.1 evm.TU.AsparagusV1_06.1999.V1.1 evm.TU.AsparagusV1_02.250.V1.1 evm.TU.AsparagusV1_10.487.V1.1 evm.TU.AsparagusV1_01.1399.V1.1 evm.TU.AsparagusV1_04.3328.V1.1 evm.TU.AsparagusV1_07.465.V1.1 evm.TU.AsparagusV1_05.2603.V1.1 evm.TU.AsparagusV1_07.1436.V1.1 evm.TU.AsparagusV1_07.2126.V1.1 evm.TU.AsparagusV1_08.3020.V1.1 evm.TU.AsparagusV1_08.2932.V1.1 evm.TU.AsparagusV1_04.1457.V1.1 evm.TU.AsparagusV1_07.2010.V1.1 evm.TU.AsparagusV1_08.373.V1.1 evm.TU.AsparagusV1_04.2746.V1.1 evm.TU.AsparagusV1_02.1713.V1.1 evm.TU.AsparagusV1_09.1473.V1.1 evm.TU.AsparagusV1_03.2706.V1.1

Protein modification > phosphorylation > protein aspartate phosphatase superfamily > phosphatase (EYA) (1):
evm.TU.AsparagusV1_10.339.V1.1
